Fatty acids biosynthesis in Neoehrlichia mikurensis

Genome GCF_024299005.1 (Alphaproteobacteria); 8 of 15 orthologous groups present.

- FabD, Malonyl CoA-acyl carrier protein transacylase (COG0331; EC 2.3.1.39): LUA81_RS01170 (WP_218193791.1, 319 aa)
- FabH, 3-oxoacyl-[acyl-carrier-protein] synthase III (COG0332; EC 2.3.1.41;EC 2.3.1.180): LUA81_RS00315 (WP_218193934.1, 319 aa)
- FabG, 3-oxoacyl-[acyl-carrier-protein] reductase (COG1028; EC 1.1.1.100): LUA81_RS02670 (WP_246575306.1, 241 aa), LUA81_RS04510 (WP_218194048.1, 243 aa)
- FabA, 3-hydroxymyristoyl/3-hydroxydecanoyl-[acyl carrier protein] dehydratase (COG0764; EC 4.2.1.59): LUA81_RS01515 (WP_218193737.1, 149 aa)
- FabI, Enoyl-[acyl-carrier-protein] reductase (COG0623; EC 1.3.1.9): LUA81_RS03535 (WP_218194466.1, 268 aa)
- FabB, 3-oxoacyl-[acyl-carrier-protein] synthase (COG0304; EC 2.3.1.41): LUA81_RS03265 (WP_218194229.1, 425 aa)
- FadB, 3-hydroxyacyl-CoA dehydrogenase (COG1250; EC 1.1.1.35): LUA81_RS04055 (WP_218194112.1, 364 aa)
- AcpP, Acyl carrier protein (COG0236): LUA81_RS03270 (WP_218194228.1, 97 aa)
Not found in this genome: AccA (COG0825), AccB (COG0511), AccC (COG0439), AccD (COG0777), PaaJ (COG0183), CaiD (COG1024), CaiA (COG1960)
